One subsystem of EMBL GEMs Rhizobacter gummiphilus NS21, a genome-scale metabolic model of Rhizobacter gummiphilus NS21: 5 reactions and 2 genes.
The model file names no subsystems; reactions are grouped by the subsystem or pathway that their identifiers have in BiGG, VMH, KEGG or MetaCyc, so a group may be only a fragment of its pathway.

- H+ + Nicotinamide adenine dinucleotide - reduced + O2 + 4-Hydroxyphenylacetate => H2O + Nicotinamide adenine dinucleotide + 3-4-Dihydroxyphenylacetate in the cytosol. 4 hydroxyphenylacetate 3 monooxygenase nadh (EC 1.14.14.9), no gene assigned.
- O2 + 3-4-Dihydroxyphenylacetate => H+ + 2-Hydroxy-5-carboxymethylmuconate-Semialdehyde in the cytosol. 3 4 dihydroxyphenylacetate 2 3 dioxygenase (EC 1.13.11.15), no gene assigned.
- H2O + Nicotinamide adenine dinucleotide + 2-Hydroxy-5-carboxymethylmuconate-Semialdehyde => 2 H+ + Nicotinamide adenine dinucleotide - reduced + 5-Carboxymethyl-2-hydroxymuconate in the cytosol. 4 carboxy 2 hydroxymuconate 6 semialdehyde dehydrogenase (EC 1.2.1.60), no gene assigned.
- 5-Carboxymethyl-2-hydroxymuconate => 5-Carboxy-2-oxohept-3-enedioate in the cytosol. 5 carboxymethyl 2 hydroxymuconate delta isomerase (EC 5.3.3.10), no gene assigned.
- H+ + 5-Carboxy-2-oxohept-3-enedioate => CO2 + 2-Hydroxyhepta-2-4-dienedioate in the cytosol. 5 carboxy 2 oxohept 3 enedioate decarboxylation, encoded by WP_085749861.1 or WP_085750563.1.

Subsystem: 4 hydroxyphenylacetate catabolism